One subsystem of 16bestgem Pylaiella littoralis, a genome-scale metabolic model of Pylaiella littoralis: 5 reactions and 7 genes.

1. RXN-12203
   starch + ATP + H2O => a 6-phosphogluco-amylopectin + AMP + phosphate  (cytosol)
   Genes: (P_littoralis_Contig245_32_3) or (P_littoralis_Contig1_276_2) or (P_littoralis_Contig853_10_1) or (P_littoralis_Contig245_32_3 and P_littoralis_Contig245_32_2) or (P_littoralis_Contig27_195_2)

2. RXN-12278
   an exposed unphosphorylated, unbranched malto-oligosaccharide tail on amylopectin + H2O => amylopectin + maltose  (cytosol)
   Genes: P_littoralis_Contig353_3_1

3. RXN-12279
   an exposed unphosphorylated, unbranched malto-oligosaccharide tail on amylopectin + H2O => maltose + an exposed unphosphorylated, (α-1,6)-branched malto-oligosaccharide tail on amylopectin  (cytosol)
   Genes: P_littoralis_Contig353_3_1

4. RXN-12384
   a linear malto-oligosaccharide + H2O => a linear malto-oligosaccharide + maltose  (cytosol)
   Genes: P_littoralis_Contig353_3_1

5. RXN-12391
   a glucan + maltotriose <=> a glucan + D-glucopyranose  (cytosol)
   Genes: P_littoralis_Contig14_133_42

Genes: P_littoralis_Contig245_32_3, P_littoralis_Contig1_276_2, P_littoralis_Contig853_10_1, P_littoralis_Contig245_32_2, P_littoralis_Contig27_195_2, P_littoralis_Contig353_3_1, P_littoralis_Contig14_133_42

Subsystem: starch degradation II